Transport, Inner Membrane in Thiobacillus thioparus DSM 505
Subsystem of EMBL GEMs Thiobacillus thioparus DSM 505, a genome-scale metabolic model of Thiobacillus thioparus DSM 505. It holds 107 reactions and 30 genes.
The model file names no subsystems; reactions are grouped by the subsystem or pathway that their identifiers have in BiGG, VMH, KEGG or MetaCyc, so a group may be only a fragment of its pathway.

1. 2-Acyl-sn-glycero-3-phosphatidate (n-C12:0) transporter via facilitated diffusion (periplasm) (2AGPA120tipp)
   2-dodecanoyl-sn-glycerol 3-phosphate [periplasm] -> 2-dodecanoyl-sn-glycerol 3-phosphate [cytosol]
   Genes: WP_018508740.1

2. 2-Acyl-sn-glycero-3-phosphatidate (n-C14:0) transporter via facilitated diffusion (periplasm) (2AGPA140tipp)
   2-tetradecanoyl-sn-glycerol 3-phosphate [periplasm] -> 2-tetradecanoyl-sn-glycerol 3-phosphate [cytosol]
   Genes: WP_018508740.1

3. 2-Acyl-sn-glycero-3-phosphatidate (n-C14:1) transporter via facilitated diffusion (periplasm) (2AGPA141tipp)
   2-tetradec-7-enoyl-sn-glycerol 3-phosphate [periplasm] -> 2-tetradec-7-enoyl-sn-glycerol 3-phosphate [cytosol]
   Genes: WP_018508740.1

4. 2-Acyl-sn-glycero-3-phosphatidate (n-C16:0) transporter via facilitated diffusion (periplasm) (2AGPA160tipp)
   2-hexadecanoyl-sn-glycerol 3-phosphate [periplasm] -> 2-hexadecanoyl-sn-glycerol 3-phosphate [cytosol]
   Genes: WP_018508740.1

5. 2-Acyl-sn-glycero-3-phosphatidate (n-C16:1) transporter via facilitated diffusion (periplasm) (2AGPA161tipp)
   2-hexadec-9-enoyl-sn-glycerol 3-phosphate [periplasm] -> 2-hexadec-9-enoyl-sn-glycerol 3-phosphate [cytosol]
   Genes: WP_018508740.1

6. 2-Acyl-sn-glycero-3-phosphatidate (n-C18:0) transporter via facilitated diffusion (periplasm) (2AGPA180tipp)
   2-octadecanoyl-sn-glycerol 3-phosphate [periplasm] -> 2-octadecanoyl-sn-glycerol 3-phosphate [cytosol]
   Genes: WP_018508740.1

7. 2-Acyl-sn-glycero-3-phosphatidate (n-C18:1) transporter via facilitated diffusion (periplasm) (2AGPA181tipp)
   2-octadec-11-enoyl-sn-glycerol 3-phosphate [periplasm] -> 2-octadec-11-enoyl-sn-glycerol 3-phosphate [cytosol]
   Genes: WP_018508740.1

8. 2-Acyl-sn-glycero-3-phosphoethanolamine (n-C12:0) transporter via facilitated diffusion (periplasm) (2AGPE120tipp)
   2-Acyl-sn-glycero-3-phosphoethanolamine (n-C12:0) [periplasm] -> 2-Acyl-sn-glycero-3-phosphoethanolamine (n-C12:0) [cytosol]
   Genes: WP_018508740.1

9. 2-Acyl-sn-glycero-3-phosphoethanolamine (n-C14:0) transporter via facilitated diffusion (periplasm) (2AGPE140tipp)
   2-Acyl-sn-glycero-3-phosphoethanolamine (n-C14:0) [periplasm] -> 2-Acyl-sn-glycero-3-phosphoethanolamine (n-C14:0) [cytosol]
   Genes: WP_018508740.1

10. 2-Acyl-sn-glycero-3-phosphoethanolamine (n-C14:1) transporter via facilitated diffusion (periplasm) (2AGPE141tipp)
   2-Acyl-sn-glycero-3-phosphoethanolamine (n-C14:1) [periplasm] -> 2-Acyl-sn-glycero-3-phosphoethanolamine (n-C14:1) [cytosol]
   Genes: WP_018508740.1

11. 2-Acyl-sn-glycero-3-phosphoethanolamine (n-C16:0) transporter via facilitated diffusion (periplasm) (2AGPE160tipp)
   2-Acyl-sn-glycero-3-phosphoethanolamine (n-C16:0) [periplasm] -> 2-Acyl-sn-glycero-3-phosphoethanolamine (n-C16:0) [cytosol]
   Genes: WP_018508740.1

12. 2-Acyl-sn-glycero-3-phosphoethanolamine (n-C16:1) transporter via facilitated diffusion (periplasm) (2AGPE161tipp)
   2-Acyl-sn-glycero-3-phosphoethanolamine (n-C16:1) [periplasm] -> 2-Acyl-sn-glycero-3-phosphoethanolamine (n-C16:1) [cytosol]
   Genes: WP_018508740.1

13. 2-Acyl-sn-glycero-3-phosphoethanolamine (n-C18:0) transporter via facilitated diffusion (periplasm) (2AGPE180tipp)
   2-Acyl-sn-glycero-3-phosphoethanolamine (n-C18:0) [periplasm] -> 2-Acyl-sn-glycero-3-phosphoethanolamine (n-C18:0) [cytosol]
   Genes: WP_018508740.1

14. 2-Acyl-sn-glycero-3-phosphoethanolamine (n-C18:1) transporter via facilitated diffusion (periplasm) (2AGPE181tipp)
   2-Acyl-sn-glycero-3-phosphoethanolamine (n-C18:1) [periplasm] -> 2-Acyl-sn-glycero-3-phosphoethanolamine (n-C18:1) [cytosol]
   Genes: WP_018508740.1

15. 2-Acyl-sn-glycero-3-phosphoglycerol (n-C12:0) transporter via facilitated diffusion (periplasm) (2AGPG120tipp)
   2-Acyl-sn-glycero-3-phosphoglycerol (n-C12:0) [periplasm] -> 2-Acyl-sn-glycero-3-phosphoglycerol (n-C12:0) [cytosol]
   Genes: WP_018508740.1

16. 2-Acyl-sn-glycero-3-phosphoglycerol (n-C14:0) transporter via facilitated diffusion (periplasm) (2AGPG140tipp)
   2-Acyl-sn-glycero-3-phosphoglycerol (n-C14:0) [periplasm] -> 2-Acyl-sn-glycero-3-phosphoglycerol (n-C14:0) [cytosol]
   Genes: WP_018508740.1

17. 2-Acyl-sn-glycero-3-phosphoglycerol (n-C14:1) transporter via facilitated diffusion (periplasm) (2AGPG141tipp)
   2-Acyl-sn-glycero-3-phosphoglycerol (n-C14:1) [periplasm] -> 2-Acyl-sn-glycero-3-phosphoglycerol (n-C14:1) [cytosol]
   Genes: WP_018508740.1

18. 2-Acyl-sn-glycero-3-phosphoglycerol (n-C16:0) transporter via facilitated diffusion (periplasm) (2AGPG160tipp)
   2-Acyl-sn-glycero-3-phosphoglycerol (n-C16:0) [periplasm] -> 2-Acyl-sn-glycero-3-phosphoglycerol (n-C16:0) [cytosol]
   Genes: WP_018508740.1

19. 2-Acyl-sn-glycero-3-phosphoglycerol (n-C16:1) transporter via facilitated diffusion (periplasm) (2AGPG161tipp)
   2-Acyl-sn-glycero-3-phosphoglycerol (n-C16:1) [periplasm] -> 2-Acyl-sn-glycero-3-phosphoglycerol (n-C16:1) [cytosol]
   Genes: WP_018508740.1

20. 2-Acyl-sn-glycero-3-phosphoglycerol (n-C18:0) transporter via facilitated diffusion (periplasm) (2AGPG180tipp)
   2-Acyl-sn-glycero-3-phosphoglycerol (n-C18:0) [periplasm] -> 2-Acyl-sn-glycero-3-phosphoglycerol (n-C18:0) [cytosol]
   Genes: WP_018508740.1

21. 2-Acyl-sn-glycero-3-phosphoglycerol (n-C18:1) transporter via facilitated diffusion (periplasm) (2AGPG181tipp)
   2-Acyl-sn-glycero-3-phosphoglycerol (n-C18:1) [periplasm] -> 2-Acyl-sn-glycero-3-phosphoglycerol (n-C18:1) [cytosol]
   Genes: WP_018508740.1

22. D Glycerate 2 phosphate phosphate antiporter periplasm (2PGt6pp)
   Phosphate [cytosol] + D-Glycerate 2-phosphate [periplasm] -> D-Glycerate 2-phosphate [cytosol] + Phosphate [periplasm]

23. H+/Isovalerate symport (periplasm) (3MBt2pp)
   H+ [periplasm] + 3-Methylbutanoic acid [periplasm] -> H+ [cytosol] + 3-Methylbutanoic acid [cytosol]
   Genes: WP_040724584.1

24. Na+/Isovalerate symport (periplasm) (3MBt4pp)
   Sodium [periplasm] + 3-Methylbutanoic acid [periplasm] -> Sodium [cytosol] + 3-Methylbutanoic acid [cytosol]
   Genes: WP_040724584.1

25. 3 Phospho D glycerate phosphate antiporter periplasm (3PGt6pp)
   Phosphate [cytosol] + 3-Phospho-D-glycerate [periplasm] -> 3-Phospho-D-glycerate [cytosol] + Phosphate [periplasm]

26. 4 hydroxyphenylacetate transport in via proton symport periplasm (4HOXPACt2pp)
   H+ [periplasm] + 4-Hydroxyphenylacetate [periplasm] -> H+ [cytosol] + 4-Hydroxyphenylacetate [cytosol]

27. 4-hydroxy-L-threonine transport (4HTHRtrpp)
   H+ [periplasm] + 4-Hydroxy-L-threonine [periplasm] <-> 4-Hydroxy-L-threonine [cytosol] + H+ [cytosol]

28. Cisaconitate transport periplasm (ACONCtupp)
   Cis-Aconitate [periplasm] -> Cis-Aconitate [cytosol]

29. Acetate reversible transport via proton symport (periplasm) (ACt2rpp)
   Acetate [periplasm] + H+ [periplasm] <-> Acetate [cytosol] + H+ [cytosol]
   Genes: WP_040724584.1

30. Na+/Acetate symport (periplasm) (ACt4pp)
   Acetate [periplasm] + Sodium [periplasm] <-> Acetate [cytosol] + Sodium [cytosol]
   Genes: WP_040724584.1

31. Arsenite transporter via sodium antiport (periplasm) (ASO3t4pp)
   Arsenite [cytosol] + Sodium [periplasm] -> Sodium [cytosol] + Arsenite [periplasm]
   Genes: WP_018508715.1

32. Butyrate transport via proton symport, reversible (periplasm) (BUTt2rpp)
   Butyrate (n-C4:0) [periplasm] + H+ [periplasm] <-> Butyrate (n-C4:0) [cytosol] + H+ [cytosol]
   Genes: WP_040724584.1

33. Butyrate transport via sodium symport (periplasm) (BUTt4pp)
   Butyrate (n-C4:0) [periplasm] + Sodium [periplasm] -> Butyrate (n-C4:0) [cytosol] + Sodium [cytosol]
   Genes: WP_040724584.1

34. Chitobiose transport via PEP:Pyr PTS (periplasm) (CHTBSptspp)
   Phosphoenolpyruvate [cytosol] + N,N'-diacetylchitobiose [periplasm] -> Diacetylchitobiose-6-phosphate [cytosol] + Pyruvate [cytosol]
   Genes: WP_018507123.1

35. Pyruvate reversible transport via proton symport (periplasm) (PYRt2rpp)
   H+ [periplasm] + Pyruvate [periplasm] <-> H+ [cytosol] + Pyruvate [cytosol]
   Genes: WP_040724584.1

36. CO2 transporter via diffusion (periplasm) (CO2tpp)
   CO2 [periplasm] <-> CO2 [cytosol]
   Genes: none (spontaneous)

37. Cyanate transport via proton symport (periplasm) (CYNTt2pp)
   Cyanate [periplasm] + H+ [periplasm] -> Cyanate [cytosol] + H+ [cytosol]
   Genes: WP_018508206.1

38. L-cysteine export via facilitated transport (CYStpp)
   L-Cysteine [cytosol] -> L-Cysteine [periplasm]
   Genes: WP_026240654.1

39. D-alanine transport in via proton symport (periplasm) (DALAt2pp)
   D-Alanine [periplasm] + H+ [periplasm] -> D-Alanine [cytosol] + H+ [cytosol]

40. D-arabinose transport via proton symport (periplasm) (DARBt2rpp)
   H+ [periplasm] + D Arabinose [periplasm] -> H+ [cytosol] + D Arabinose [cytosol]
   Genes: WP_018508578.1

41. Deoxy D ribose transport via proton symport periplasm (DRIBtpp)
   H+ [periplasm] + Deoxyribose [periplasm] <-> H+ [cytosol] + Deoxyribose [cytosol]

42. Ethanol reversible transport via diffusion (periplasm) (ETOHtrpp)
   Ethanol [periplasm] <-> Ethanol [cytosol]
   Genes: none (spontaneous)

43. Iron (II) transport via ABC system (GTP) (periplasm) (FE2Gabcpp)
   GTP [cytosol] + H2O [cytosol] + Fe2+ [periplasm] -> Fe2+ [cytosol] + GDP [cytosol] + H+ [cytosol] + Phosphate [cytosol]
   Genes: WP_018506753.1

44. Iron (III) transport via ABC system (GTP) (periplasm) (FE3Gabcpp)
   GTP [cytosol] + H2O [cytosol] + Fe3+ [periplasm] -> Fe3+ [cytosol] + GDP [cytosol] + H+ [cytosol] + Phosphate [cytosol]
   Genes: WP_018506753.1

45. Enterochelin transport (secretion) (FEENTERtpp)
   Enterochelin [cytosol] + H+ [periplasm] -> H+ [cytosol] + Enterochelin [periplasm]

46. Formamide transport (FOAMtrpp)
   Formamide [cytosol] <-> Formamide [periplasm]

47. Formate transport via proton symport (uptake only, periplasm) (FORt2pp)
   Formate [periplasm] + H+ [periplasm] -> Formate [cytosol] + H+ [cytosol]

48. D-galacturonate transport via proton symport, reversible (periplasm) (GALURt2rpp)
   D-Galacturonate [periplasm] + H+ [periplasm] <-> D-Galacturonate [cytosol] + H+ [cytosol]
   Genes: WP_018506906.1

49. D-glucuronate transport via proton symport, reversible (periplasm) (GLCURt2rpp)
   D-Glucuronate [periplasm] + H+ [periplasm] <-> D-Glucuronate [cytosol] + H+ [cytosol]
   Genes: WP_018506906.1

50. Glycerol-3-phosphate : phosphate antiporter (periplasm) (GLYC3Pt6pp)
   Phosphate [cytosol] + Glycerol 3-phosphate [periplasm] -> Glycerol 3-phosphate [cytosol] + Phosphate [periplasm]

51. Glutathione export via ABC system (cytoplasm to periplasm) (GTHRDabc2pp)
   ATP [cytosol] + Reduced glutathione [cytosol] + H2O [cytosol] -> ADP [cytosol] + H+ [cytosol] + Phosphate [cytosol] + Reduced glutathione [periplasm]
   Genes: WP_018509305.1

52. H2O transport via diffusion (periplasm) (H2Otpp)
   H2O [periplasm] <-> H2O [cytosol]
   Genes: none (spontaneous)

53. ICITt kt (ICITt_kt)
   H+ [periplasm] + Isocitrate [periplasm] <-> H+ [cytosol] + Isocitrate [cytosol]

54. L-isoleucine transport via ABC system (periplasm) (ILEabcpp)
   ATP [cytosol] + H2O [cytosol] + L-Isoleucine [periplasm] -> ADP [cytosol] + H+ [cytosol] + L-Isoleucine [cytosol] + Phosphate [cytosol]
   Genes: WP_018507147.1 and WP_018507490.1 and WP_018507491.1 and WP_018507492.1 and WP_081616726.1

55. KDO(2)-lipid IV A transport via ABC system (periplasm) (K2L4Aabcpp)
   ATP [cytosol] + H2O [cytosol] + KDO(2)-lipid IV(A) [cytosol] -> ADP [cytosol] + H+ [cytosol] + Phosphate [cytosol] + KDO(2)-lipid IV(A) [periplasm]
   Genes: WP_018506569.1 or WP_018507247.1

56. L-leucine transport via ABC system (periplasm) (LEUabcpp)
   ATP [cytosol] + H2O [cytosol] + L-Leucine [periplasm] -> ADP [cytosol] + H+ [cytosol] + L-Leucine [cytosol] + Phosphate [cytosol]
   Genes: (WP_018507147.1 and WP_018507490.1 and WP_018507491.1 and WP_081616726.1) or (WP_018507147.1 and WP_018507490.1 and WP_018507491.1 and WP_018507492.1 and WP_081616726.1)

57. Methanol reversible transport via diffusion (periplasm) (MEOHtrpp)
   Methanol [periplasm] <-> Methanol [cytosol]
   Genes: none (spontaneous)

58. Methanesulfonate transport via ABC system (periplasm) (MSO3abcpp)
   ATP [cytosol] + H2O [cytosol] + Methanesulfonate [periplasm] -> ADP [cytosol] + H+ [cytosol] + Methanesulfonate [cytosol] + Phosphate [cytosol]
   Genes: WP_018507186.1 and WP_018508110.1 and WP_018509020.1

59. Ammonium transport out via K+ antiport (periplasm) (NH4t4pp)
   Potassium [cytosol] + Ammonium [periplasm] -> Ammonium [cytosol] + Potassium [periplasm]
   Genes: WP_018508757.1

60. Nitrate transport via ABC system (periplasm) (NO3abcpp), EC 3.6.3.26
   ATP [cytosol] + H2O [cytosol] + Nitrate [periplasm] -> ADP [cytosol] + H+ [cytosol] + Nitrate [cytosol] + Phosphate [cytosol]
   Genes: WP_018506955.1 and WP_018506958.1

61. Nitrate transport in via proton symport (periplasm) (NO3t2pp)
   H+ [periplasm] + Nitrate [periplasm] -> H+ [cytosol] + Nitrate [cytosol]
   Genes: WP_018508025.1

62. Oxaloacetate transport via proton symport 2 H  periplasm (OAAt2_2pp)
   2 H+ [periplasm] + Oxaloacetate [periplasm] -> 2 H+ [cytosol] + Oxaloacetate [cytosol]
   Genes: WP_018507461.1

63. Phosphatidate transport via ABC system (n-C12:0, periplasm) (PA120abcpp)
   ATP [cytosol] + H2O [cytosol] + 1,2-didodecanoyl-sn-glycerol 3-phosphate [cytosol] -> ADP [cytosol] + H+ [cytosol] + Phosphate [cytosol] + 1,2-didodecanoyl-sn-glycerol 3-phosphate [periplasm]
   Genes: WP_018506569.1 or WP_018507247.1

64. Phosphatidate transport via ABC system (n-C14:0, periplasm) (PA140abcpp)
   ATP [cytosol] + H2O [cytosol] + 1,2-ditetradecanoyl-sn-glycerol 3-phosphate [cytosol] -> ADP [cytosol] + H+ [cytosol] + Phosphate [cytosol] + 1,2-ditetradecanoyl-sn-glycerol 3-phosphate [periplasm]
   Genes: WP_018506569.1 or WP_018507247.1

65. Phosphatidate transport via ABC system (n-C14:1, periplasm) (PA141abcpp)
   ATP [cytosol] + H2O [cytosol] + 1,2-ditetradec-7-enoyl-sn-glycerol 3-phosphate [cytosol] -> ADP [cytosol] + H+ [cytosol] + Phosphate [cytosol] + 1,2-ditetradec-7-enoyl-sn-glycerol 3-phosphate [periplasm]
   Genes: WP_018506569.1 or WP_018507247.1

66. Phosphatidate transport via ABC system (n-C16:0, periplasm) (PA160abcpp)
   ATP [cytosol] + H2O [cytosol] + 1,2-dihexadecanoyl-sn-glycerol 3-phosphate [cytosol] -> ADP [cytosol] + H+ [cytosol] + Phosphate [cytosol] + 1,2-dihexadecanoyl-sn-glycerol 3-phosphate [periplasm]
   Genes: WP_018506569.1 or WP_018507247.1

67. Phosphatidate transport via ABC system (n-C16:1, periplasm) (PA161abcpp)
   ATP [cytosol] + H2O [cytosol] + 1,2-dihexadec-9-enoyl-sn-glycerol 3-phosphate [cytosol] -> ADP [cytosol] + H+ [cytosol] + Phosphate [cytosol] + 1,2-dihexadec-9-enoyl-sn-glycerol 3-phosphate [periplasm]
   Genes: WP_018506569.1 or WP_018507247.1

68. Phosphatidate transport via ABC system (n-C18:0, periplasm) (PA180abcpp)
   ATP [cytosol] + H2O [cytosol] + 1,2-dioctadecanoyl-sn-glycerol 3-phosphate [cytosol] -> ADP [cytosol] + H+ [cytosol] + Phosphate [cytosol] + 1,2-dioctadecanoyl-sn-glycerol 3-phosphate [periplasm]
   Genes: WP_018506569.1 or WP_018507247.1

69. Phosphatidate transport via ABC system (n-C18:1, periplasm) (PA181abcpp)
   ATP [cytosol] + H2O [cytosol] + 1,2-dioctadec-11-enoyl-sn-glycerol 3-phosphate [cytosol] -> ADP [cytosol] + H+ [cytosol] + Phosphate [cytosol] + 1,2-dioctadec-11-enoyl-sn-glycerol 3-phosphate [periplasm]
   Genes: WP_018506569.1 or WP_018507247.1

70. Phenylacetic acid transport via sodium symport MSF (PACt3)
   Sodium [periplasm] + Phenylacetic acid [periplasm] <-> Sodium [cytosol] + Phenylacetic acid [cytosol]

71. Phosphatidylethanolamine transport via ABC system (n-C12:0, periplasm) (PE120abcpp)
   ATP [cytosol] + H2O [cytosol] + Phosphatidylethanolamine (didodecanoyl, n-C12:0) [cytosol] -> ADP [cytosol] + H+ [cytosol] + Phosphate [cytosol] + Phosphatidylethanolamine (didodecanoyl, n-C12:0) [periplasm]
   Genes: WP_018506569.1 or WP_018507247.1

72. Phosphatidylethanolamine transport via ABC system (n-C14:0, periplasm) (PE140abcpp)
   ATP [cytosol] + H2O [cytosol] + Phosphatidylethanolamine (ditetradecanoyl, n-C14:0) [cytosol] -> ADP [cytosol] + H+ [cytosol] + Phosphate [cytosol] + Phosphatidylethanolamine (ditetradecanoyl, n-C14:0) [periplasm]
   Genes: WP_018506569.1 or WP_018507247.1

73. Phosphatidylethanolamine transport via ABC system (n-C14:1, periplasm) (PE141abcpp)
   ATP [cytosol] + H2O [cytosol] + Phosphatidylethanolamine (ditetradec-7-enoyl, n-C14:1) [cytosol] -> ADP [cytosol] + H+ [cytosol] + Phosphate [cytosol] + Phosphatidylethanolamine (ditetradec-7-enoyl, n-C14:1) [periplasm]
   Genes: WP_018506569.1 or WP_018507247.1

74. Phosphatidylethanolamine transport via ABC system (n-C16:0, periplasm) (PE160abcpp)
   ATP [cytosol] + H2O [cytosol] + Phosphatidylethanolamine (dihexadecanoyl, n-C16:0) [cytosol] -> ADP [cytosol] + H+ [cytosol] + Phosphate [cytosol] + Phosphatidylethanolamine (dihexadecanoyl, n-C16:0) [periplasm]
   Genes: WP_018506569.1 or WP_018507247.1

75. Phosphatidylethanolamine transport via ABC system (n-C16:1, periplasm) (PE161abcpp)
   ATP [cytosol] + H2O [cytosol] + Phosphatidylethanolamine (dihexadec-9enoyl, n-C16:1) [cytosol] -> ADP [cytosol] + H+ [cytosol] + Phosphate [cytosol] + Phosphatidylethanolamine (dihexadec-9enoyl, n-C16:1) [periplasm]
   Genes: WP_018506569.1 or WP_018507247.1

76. Phosphatidylethanolamine transport via ABC system (n-C18:0, periplasm) (PE180abcpp)
   ATP [cytosol] + H2O [cytosol] + Phosphatidylethanolamine (dioctadecanoyl, n-C18:0) [cytosol] -> ADP [cytosol] + H+ [cytosol] + Phosphate [cytosol] + Phosphatidylethanolamine (dioctadecanoyl, n-C18:0) [periplasm]
   Genes: WP_018506569.1 or WP_018507247.1

77. Phosphatidylethanolamine transport via ABC system (n-C18:1, periplasm) (PE181abcpp)
   ATP [cytosol] + H2O [cytosol] + Phosphatidylethanolamine (dioctadec-11-enoyl, n-C18:1) [cytosol] -> ADP [cytosol] + H+ [cytosol] + Phosphate [cytosol] + Phosphatidylethanolamine (dioctadec-11-enoyl, n-C18:1) [periplasm]
   Genes: WP_018506569.1 or WP_018507247.1

78. Phosphatidylglycerol transport via ABC system (n-C12:0, periplasm) (PG120abcpp)
   ATP [cytosol] + H2O [cytosol] + Phosphatidylglycerol (didodecanoyl, n-C12:0) [cytosol] -> ADP [cytosol] + H+ [cytosol] + Phosphate [cytosol] + Phosphatidylglycerol (didodecanoyl, n-C12:0) [periplasm]
   Genes: WP_018506569.1 or WP_018507247.1

79. Phosphatidylglycerol transport via ABC system (n-C14:0, periplasm) (PG140abcpp)
   ATP [cytosol] + H2O [cytosol] + Phosphatidylglycerol (ditetradecanoyl, n-C14:0) [cytosol] -> ADP [cytosol] + H+ [cytosol] + Phosphate [cytosol] + Phosphatidylglycerol (ditetradecanoyl, n-C14:0) [periplasm]
   Genes: WP_018506569.1 or WP_018507247.1

80. Phosphatidylglycerol transport via ABC system (n-C14:1, periplasm) (PG141abcpp)
   ATP [cytosol] + H2O [cytosol] + Phosphatidylglycerol (ditetradec-7-enoyl, n-C14:1) [cytosol] -> ADP [cytosol] + H+ [cytosol] + Phosphate [cytosol] + Phosphatidylglycerol (ditetradec-7-enoyl, n-C14:1) [periplasm]
   Genes: WP_018506569.1 or WP_018507247.1

81. Phosphatidylglycerol transport via ABC system (n-C16:0, periplasm) (PG160abcpp)
   ATP [cytosol] + H2O [cytosol] + Phosphatidylglycerol (dihexadecanoyl, n-C16:0) [cytosol] -> ADP [cytosol] + H+ [cytosol] + Phosphate [cytosol] + Phosphatidylglycerol (dihexadecanoyl, n-C16:0) [periplasm]
   Genes: WP_018506569.1 or WP_018507247.1

82. Phosphatidylglycerol transport via ABC system (n-C16:1, periplasm) (PG161abcpp)
   ATP [cytosol] + H2O [cytosol] + Phosphatidylglycerol (dihexadec-9-enoyl, n-C16:1) [cytosol] -> ADP [cytosol] + H+ [cytosol] + Phosphate [cytosol] + Phosphatidylglycerol (dihexadec-9-enoyl, n-C16:1) [periplasm]
   Genes: WP_018506569.1 or WP_018507247.1

83. Phosphatidylglycerol transport via ABC system (n-C18:0, periplasm) (PG180abcpp)
   ATP [cytosol] + H2O [cytosol] + Phosphatidylglycerol (dioctadecanoyl, n-C18:0) [cytosol] -> ADP [cytosol] + H+ [cytosol] + Phosphate [cytosol] + Phosphatidylglycerol (dioctadecanoyl, n-C18:0) [periplasm]
   Genes: WP_018506569.1 or WP_018507247.1

84. Phosphatidylglycerol transport via ABC system (n-C18:1, periplasm) (PG181abcpp)
   ATP [cytosol] + H2O [cytosol] + Phosphatidylglycerol (dioctadec-11-enoyl, n-C18:1) [cytosol] -> ADP [cytosol] + H+ [cytosol] + Phosphate [cytosol] + Phosphatidylglycerol (dioctadec-11-enoyl, n-C18:1) [periplasm]
   Genes: WP_018506569.1 or WP_018507247.1

85. Phosphatidylglycerophosphate transport via ABC system (n-C12:0, periplasm) (PGP120abcpp)
   ATP [cytosol] + H2O [cytosol] + Phosphatidylglycerophosphate (didodecanoyl, n-C12:0) [cytosol] -> ADP [cytosol] + H+ [cytosol] + Phosphate [cytosol] + Phosphatidylglycerophosphate (didodecanoyl, n-C12:0) [periplasm]
   Genes: WP_018506569.1 or WP_018507247.1

86. Phosphatidylglycerophosphate transport via ABC system (n-C14:0, periplasm) (PGP140abcpp)
   ATP [cytosol] + H2O [cytosol] + Phosphatidylglycerophosphate (ditetradecanoyl, n-C14:0) [cytosol] -> ADP [cytosol] + H+ [cytosol] + Phosphate [cytosol] + Phosphatidylglycerophosphate (ditetradecanoyl, n-C14:0) [periplasm]
   Genes: WP_018506569.1 or WP_018507247.1

87. Phosphatidylglycerophosphate transport via ABC system (n-C14:1, periplasm) (PGP141abcpp)
   ATP [cytosol] + H2O [cytosol] + Phosphatidylglycerophosphate (ditetradec-7-enoyl, n-C14:1) [cytosol] -> ADP [cytosol] + H+ [cytosol] + Phosphate [cytosol] + Phosphatidylglycerophosphate (ditetradec-7-enoyl, n-C14:1) [periplasm]
   Genes: WP_018506569.1 or WP_018507247.1

88. Phosphatidylglycerophosphate transport via ABC system (n-C16:0, periplasm) (PGP160abcpp)
   ATP [cytosol] + H2O [cytosol] + Phosphatidylglycerophosphate (dihexadecanoyl, n-C16:0) [cytosol] -> ADP [cytosol] + H+ [cytosol] + Phosphate [cytosol] + Phosphatidylglycerophosphate (dihexadecanoyl, n-C16:0) [periplasm]
   Genes: WP_018506569.1 or WP_018507247.1

89. Phosphatidylglycerophosphate transport via ABC system (n-C16:1, periplasm) (PGP161abcpp)
   ATP [cytosol] + H2O [cytosol] + Phosphatidylglycerophosphate (dihexadec-9-enoyl, n-C16:1) [cytosol] -> ADP [cytosol] + H+ [cytosol] + Phosphate [cytosol] + Phosphatidylglycerophosphate (dihexadec-9-enoyl, n-C16:1) [periplasm]
   Genes: WP_018506569.1 or WP_018507247.1

90. Phosphatidylglycerophosphate transport via ABC system (n-C18:0, periplasm) (PGP180abcpp)
   ATP [cytosol] + H2O [cytosol] + Phosphatidylglycerophosphate (dioctadecanoyl, n-C18:0) [cytosol] -> ADP [cytosol] + H+ [cytosol] + Phosphate [cytosol] + Phosphatidylglycerophosphate (dioctadecanoyl, n-C18:0) [periplasm]
   Genes: WP_018506569.1 or WP_018507247.1

91. Phosphatidylglycerophosphate transport via ABC system (n-C18:1, periplasm) (PGP181abcpp)
   ATP [cytosol] + H2O [cytosol] + Phosphatidylglycerophosphate (dioctadec-11-enoyl, n-C18:1) [cytosol] -> ADP [cytosol] + H+ [cytosol] + Phosphate [cytosol] + Phosphatidylglycerophosphate (dioctadec-11-enoyl, n-C18:1) [periplasm]
   Genes: WP_018506569.1 or WP_018507247.1

92. Inorganic diphosphatase (one proton translocation) (periplasm) (PPA_1pp), EC 3.6.1.1
   H2O [cytosol] + Diphosphate [cytosol] -> 2 Phosphate [cytosol] + H+ [periplasm]
   Genes: WP_018509361.1

93. H+/Propionate symporter (periplasm) (PPAt2pp)
   H+ [periplasm] + Propionate (n-C3:0) [periplasm] -> H+ [cytosol] + Propionate (n-C3:0) [cytosol]
   Genes: WP_040724584.1

94. Na+/Propionate symporter (periplasm) (PPAt4pp)
   Sodium [periplasm] + Propionate (n-C3:0) [periplasm] -> Sodium [cytosol] + Propionate (n-C3:0) [cytosol]
   Genes: WP_040724584.1

95. L-Prolinylglycine (Pro-Gly) transport via ABC system (periplasm) (PROGLYabcpp)
   ATP [cytosol] + H2O [cytosol] + L-Prolinylglycine [periplasm] -> ADP [cytosol] + H+ [cytosol] + Phosphate [cytosol] + L-Prolinylglycine [cytosol]

96. Pyruvate transport via sodium symport (PYRt4pp)
   Sodium [periplasm] + Pyruvate [periplasm] -> Sodium [cytosol] + Pyruvate [cytosol]
   Genes: WP_040724584.1

97. Salmochelin S4 transport via ABC system periplasm (SALCHS4abcpp)
   ATP [cytosol] + H2O [cytosol] + Salmochelin-S4 [cytosol] -> ADP [cytosol] + H+ [cytosol] + Phosphate [cytosol] + Salmochelin-S4 [periplasm]

98. D Tartrate facilitated transport periplasm (TARTRDtpp)
   D-tartrate [periplasm] <-> D-tartrate [cytosol]

99. Toluene transport via diffusion (TOLtpp)
   Toluene [periplasm] <-> Toluene [cytosol]

100. L-tryptophan reversible transport via proton symport (periplasm) (TRPt2rpp)
   H+ [periplasm] + L-Tryptophan [periplasm] <-> H+ [cytosol] + L-Tryptophan [cytosol]

101. L-valine transport via ABC system (periplasm) (VALabcpp)
   ATP [cytosol] + H2O [cytosol] + L-Valine [periplasm] -> ADP [cytosol] + H+ [cytosol] + Phosphate [cytosol] + L-Valine [cytosol]
   Genes: WP_018507147.1 and WP_018507490.1 and WP_018507491.1 and WP_018507492.1 and WP_081616726.1

102. Arsenate reversible transport via symport (periplasm) (ASO4rt2rpp)
   H+ [periplasm] + Arsenate [periplasm] <-> Arsenate [cytosol] + H+ [cytosol]

103. Arsenate transporter via sodium antiport (periplasm) (ASO4t4pp)
   Arsenate [cytosol] + Sodium [periplasm] -> Sodium [cytosol] + Arsenate [periplasm]
   Genes: WP_018508715.1

104. Indole transport via proton symport, irreversible (periplasm) (INDOLEt2pp)
   H+ [cytosol] + Indole [cytosol] -> H+ [periplasm] + Indole [periplasm]
   Genes: WP_051082047.1 or (WP_018507682.1 and WP_051082047.1) or (WP_018507456.1 and WP_018507682.1 and WP_051082047.1)

105. Indole transport via proton symport, reversible (periplasm) (INDOLEt2rpp)
   H+ [periplasm] + Indole [periplasm] <-> H+ [cytosol] + Indole [cytosol]

106. L-threonine transport via ABC system (periplasm) (THRabcpp)
   ATP [cytosol] + H2O [cytosol] + L-Threonine [periplasm] -> ADP [cytosol] + H+ [cytosol] + Phosphate [cytosol] + L-Threonine [cytosol]
   Genes: WP_018507147.1 and WP_018507490.1 and WP_018507491.1 and WP_018507492.1 and WP_081616726.1

107. L-threonine efflux transport via proton antiport (periplasm) (THRt2pp)
   L-Threonine [cytosol] + H+ [periplasm] -> H+ [cytosol] + L-Threonine [periplasm]
   Genes: WP_018507461.1 or WP_051082076.1

Genes: WP_018508740.1, WP_040724584.1, WP_018508715.1, WP_018507123.1, WP_018508206.1, WP_026240654.1, WP_018508578.1, WP_018506753.1, WP_018506906.1, WP_018509305.1, WP_018507147.1, WP_018507490.1, WP_018507491.1, WP_018507492.1, WP_081616726.1, WP_051082047.1, WP_018507682.1, WP_018507456.1, WP_018506569.1, WP_018507247.1, WP_018507186.1, WP_018508110.1, WP_018509020.1, WP_018508757.1, WP_018506955.1, WP_018506958.1, WP_018508025.1, WP_018507461.1, WP_018509361.1, WP_051082076.1